(R)-pantothenate biosynthesis in Nocardioides albus

Class: Cofactor biosynthesis. Proteins placed by automatic annotation (unreviewed entries).

Sub-pathway: (R)-pantoate from 3-methyl-2-oxobutanoate
Step 1 of 2: 3-methyl-2-oxobutanoate hydroxymethyltransferase (EC 2.1.2.11). Genes: panB (FHS12_002815, A0A7W5A537)
  (6R)-5,10-methylene-5,6,7,8-tetrahydrofolate + 3-methyl-2-oxobutanoate + H2O = 2-dehydropantoate + (6S)-5,6,7,8-tetrahydrofolate [RHEA:11824]
Step 2 of 2: 2-dehydropantoate 2-reductase (EC 1.1.1.169). Genes: FHS12_001785 (A0A7W5A3Z9)
  (R)-pantoate + NADP(+) = 2-dehydropantoate + NADPH + H(+) [RHEA:16233]

Sub-pathway: beta-alanine from L-aspartate
Step 1 of 1: aspartate 1-decarboxylase (EC 4.1.1.11). Genes: panD (FHS12_003421, A0A7W5A681)
  L-aspartate + H(+) = beta-alanine + CO2 [RHEA:19497]

Sub-pathway: (R)-pantothenate from (R)-pantoate and beta-alanine
Step 1 of 1: pantoate--beta-alanine ligase (AMP-forming) (EC 6.3.2.1). Genes: panC (FHS12_003420, A0A7W5F9W0)
  (R)-pantoate + beta-alanine + ATP = (R)-pantothenate + AMP + diphosphate + H(+) [RHEA:10912]
